Organism: Kluyvera genomosp. 3. Proteins placed by automatic annotation (unreviewed entries).

Sub-pathway: 3,4-dihydroxybenzoate from 3-dehydroquinate
Step 2 of 2: 3-dehydroshikimate dehydratase (EC 4.2.1.118). Genes: GY169_13005 (A0A6G9RMY8)
  3-dehydroshikimate = 3,4-dihydroxybenzoate + H2O [RHEA:24848]

Pathway: 3,4-dihydroxybenzoate biosynthesis (aromatic compound metabolism) in Kluyvera genomosp. 3.
